# Cysteine and methionine metabolism - Leptotrichia mesophila
KEGG pathway lmes00270
Organism: Leptotrichia mesophila (Prokaryotes > Bacteria > Fusobacteriota > Leptotrichia)
Projected from a reference pathway through KEGG orthologs, so not all of it need apply to this organism.
Only part of this genome's gene assignments is listed here.
Class: Metabolism > Amino acid metabolism

Cysteine biosynthesis, serine => cysteine (module M00021, complete in this genome):
Step 1: L-Serine <=> O-Acetyl-L-serine. L-Serine + Acetyl-CoA <=> O-Acetyl-L-serine + CoA (R00586, EC 2.3.1.30). Catalysed by serine O-acetyltransferase: epsC (AB8B23_00255).
Step 2: O-Acetyl-L-serine + Hydrogen sulfide => L-Cysteine. O-Acetyl-L-serine + Hydrogen sulfide <=> L-Cysteine + Acetate (R00897, EC 2.5.1.47). Catalysed by cysteine synthase: cysK (AB8B23_00260).

Further reactions:
* L-Methionine => S-Adenosyl-L-methionine. Orthophosphate + Diphosphate + S-Adenosyl-L-methionine <=> ATP + L-Methionine + H2O (R00177, EC 2.5.1.6). Catalysed by S-adenosylmethionine synthetase: metK (AB8B23_07310).
* S-Adenosyl-L-methionine => S-Adenosylmethioninamine. S-Adenosyl-L-methionine + H+ <=> S-Adenosylmethioninamine + CO2 (R00178, EC 4.1.1.50). Catalysed by S-adenosylmethionine decarboxylase: speD (AB8B23_08695).
* S-Adenosylmethioninamine => 5'-Methylthioadenosine. S-Adenosylmethioninamine + Putrescine <=> 5'-Methylthioadenosine + Spermidine (R01920, EC 2.5.1.16). Catalysed by spermidine synthase: speE (AB8B23_08680).
* 5'-Methylthioadenosine => S-Methyl-5-thio-D-ribose 1-phosphate. 5'-Methylthioadenosine + Orthophosphate <=> Adenine + S-Methyl-5-thio-D-ribose 1-phosphate (R01402, EC 2.4.2.28). Catalysed by purine-nucleoside/S-methyl-5'-thioadenosine phosphorylase / adenosine deaminase: pgeF (AB8B23_02900).
* L-Homoserine <=> O-Succinyl-L-homoserine. Succinyl-CoA + L-Homoserine <=> CoA + O-Succinyl-L-homoserine (R01777, EC 2.3.1.46). Catalysed by homoserine O-succinyltransferase/O-acetyltransferase: metA (AB8B23_06330).
* L-Homoserine => O-Phospho-L-homoserine. ATP + L-Homoserine <=> ADP + O-Phospho-L-homoserine (R01771, EC 2.7.1.39). Catalysed by homoserine kinase: thrB (AB8B23_07255).
* L-Cystathionine => L-Homocysteine. L-Cystathionine + H2O <=> L-Homocysteine + Ammonia + Pyruvate (R01286, EC 4.4.1.13). Catalysed by cysteine-S-conjugate beta-lyase: AB8B23_03640.
* L-Homocysteine => L-Methionine. 5-Methyltetrahydrofolate + L-Homocysteine <=> Tetrahydrofolate + L-Methionine (R00946, EC 2.1.1.13). Catalysed by 5-methyltetrahydrofolate--homocysteine methyltransferase: metH (AB8B23_07230).
* L-Homoserine => O-Acetyl-L-homoserine. Acetyl-CoA + L-Homoserine <=> CoA + O-Acetyl-L-homoserine (R01776, EC 2.3.1.31). Catalysed by homoserine O-succinyltransferase/O-acetyltransferase: metA.
* 2-Oxobutanoate <=> (S)-2-Aminobutanoate. (S)-2-Aminobutanoate + 2-Oxoglutarate <=> 2-Oxobutanoate + L-Glutamate (R10991, EC 2.6.1.42). Catalysed by branched-chain amino acid aminotransferase: AB8B23_10175.
* L-Cysteine <=> Pyruvate. L-Cysteine + H2O <=> Hydrogen sulfide + Pyruvate + Ammonia (R00782, EC 4.4.1.13). Catalysed by cysteine-S-conjugate beta-lyase: AB8B23_03640.
* L-Cysteine <=> D-Cysteine (R00903, EC 5.1.1.10). Catalysed by amino-acid racemase: AB8B23_06875.
* L-Cystine => Thiocysteine. L-Cystine + H2O <=> Pyruvate + Ammonia + Thiocysteine (R02408, EC 4.4.1.13). Catalysed by cysteine-S-conjugate beta-lyase: AB8B23_03640.
* 3-Phosphonooxypyruvate <=> 3-Phospho-D-glycerate. 3-Phospho-D-glycerate + NAD+ <=> 3-Phosphonooxypyruvate + NADH + H+ (R01513, EC 1.1.1.95). Catalysed by D-3-phosphoglycerate dehydrogenase / 2-oxoglutarate reductase: serA (AB8B23_07265).
* O-Phospho-L-serine => L-Cysteine. O-Phospho-L-serine + Hydrogen sulfide <=> L-Cysteine + Orthophosphate (R07274, EC 2.5.1.47). Catalysed by cysteine synthase: cysK.

Modules complete in this genome:
* Cysteine biosynthesis, serine => cysteine (M00021)
